Pyruvate metabolism in Parabacteroides chinchillae DSM 29073
Subsystem of AGORA2 Parabacteroides chinchillae DSM 29073, a genome-scale metabolic model of Parabacteroides chinchillae DSM 29073, version 2.01. It holds 13 reactions and 15 genes.
Reactions are grouped by the subsystem they have in other AGORA2 strains.

1. acetate kinase (ACKr), EC 2.7.2.1
   Acetate + ATP <-> Acetyl phosphate + ADP  (cytoplasm)
   Genes: C4S38_RS12415

2. phosphotransacetylase (PTAr), EC 2.3.1.8
   Acetyl-CoA + hydrogenphosphate <-> Acetyl phosphate + Coenzyme A  (cytoplasm)
   Genes: C4S38_RS12410

3. 2-Oxogluterate synthase (AKGS), EC 1.2.4.2, 1.8.1.4, 2.3.1.61
   Carbon dioxide + Nicotinamide adenine dinucleotide - reduced + Succinyl-CoA -> 2-Oxoglutarate + Coenzyme A + Nicotinamide adenine dinucleotide  (cytoplasm)
   Genes: C4S38_RS02010

4. alcohol dehydrogenase (butanol) (ALCD4), EC 1.1.1.-
   butanol + Nicotinamide adenine dinucleotide <-> Butanal + proton + Nicotinamide adenine dinucleotide - reduced  (cytoplasm)
   Genes: C4S38_RS02045 and unknown gene

5. D-Lactate dehydrogenase irreversible (D_LACD), EC 1.1.2.4, 1.1.2.5
   2 Ferricytochrome c + D-lactate -> 2 Ferrocytochrome C + 2 proton + Pyruvate  (cytoplasm)
   Genes: C4S38_RS02775

6. D-Lactate Dehydrogenase (LDH_D), EC 1.1.1.28
   D-lactate + Nicotinamide adenine dinucleotide <-> proton + Nicotinamide adenine dinucleotide - reduced + Pyruvate  (cytoplasm)
   Genes: C4S38_RS02775

7. pyruvate formate lyase (PFL), EC 2.3.1.54
   Coenzyme A + Pyruvate -> Acetyl-CoA + Formate  (cytoplasm)
   Genes: C4S38_RS03150 or C4S38_RS05065 or C4S38_RS03145 or C4S38_RS05070

8. Acetyl-CoA:carbon-dioxide ligase (ADP-forming) (ACCOACL), EC 6.4.1.2
   Acetyl-CoA + Carboxybiotin-carboxyl-carrier protein -> Holocarboxylase (biotin covalent bound to Lys residue of apoC) + Malonyl-CoA  (cytoplasm)
   Genes: C4S38_RS06735 and C4S38_RS06735

9. Pyruvate-flavodoxin oxidoreductase (EC 1.2.7.-) (POR4), EC 1.2.7.1
   Acetyl-CoA + Carbon dioxide + Reduced ferredoxin <-> Coenzyme A + Oxidized ferredoxin + proton + Pyruvate  (cytoplasm)
   Genes: C4S38_RS00680

10. D-lactate dehydrogenase (LDH_D2), EC 1.1.2.4
   D-lactate + Ubiquinone-8 -> Pyruvate + Ubiquinol-8  (cytoplasm)
   Genes: C4S38_RS02775

11. Malic Enzyme (NADP) (ME2), EC 1.1.1.40
   L-malate + Nicotinamide adenine dinucleotide phosphate -> Carbon dioxide + Nicotinamide adenine dinucleotide phosphate - reduced + Pyruvate  (cytoplasm)
   Genes: C4S38_RS10540

12. Methylglyoxal Synthase (MGSA), EC 4.2.3.3
   Dihydroxyacetone phosphate -> methylglyoxal + hydrogenphosphate  (cytoplasm)
   Genes: C4S38_RS04015

13. Lactoylglutathione Lyase (LGTHL), EC 4.4.1.5
   Reduced glutathione + methylglyoxal -> (R)-S-lactoylglutathionate(1-)  (cytoplasm)
   Genes: C4S38_RS04695 or C4S38_RS04465

Genes: C4S38_RS06735, C4S38_RS12415, C4S38_RS02010, C4S38_RS02045, C4S38_RS02775, C4S38_RS04695, C4S38_RS04465, C4S38_RS10540, C4S38_RS04015, C4S38_RS03150, C4S38_RS05065, C4S38_RS03145, C4S38_RS05070, C4S38_RS00680, C4S38_RS12410